Cationic antimicrobial peptide (CAMP) resistance - Parasedimentitalea psychrophila
KEGG pathway ppso01503
Organism: Parasedimentitalea psychrophila (Prokaryotes > Bacteria > Alphaproteobacteria > Parasedimentitalea)
Derived from the reference map by orthology, which does not show that the pathway is active here.
Class: Human Diseases > Drug resistance: antimicrobial

Cationic antimicrobial peptides (CAMPs) play an important role in host defense against microbial infection and are key components of the innate immune response. These are found among all classes of life ranging from prokaryotes to humans. In addition to the natural peptides, thousands of synthetic variants have been produced. CAMPs weaken the integrity of the bacterial inner and outer membranes and subsequently kill bacterial cells. On the other hand, bacteria have developed a number of mechanisms against CAMPs. These resistance mechanisms include decreased affinity to CAMPs by substitution of anionic cell surface constituents with cationic molecules; biosynthesis and crosslinking of cell envelope components; external trapping mechanisms that bind or neutralize the CAMPs by direct secretion of proteins, or the release of CAMPs binding molecules from the host cell surface; membrane efflux pumps; and production of peptidases.

Interactions and regulation (reference wiring, genes placed by orthology)
  QPJ95_01725 [prtC] inhibits LL-37.
  QPJ95_19300 [acrA] binds QPJ95_19305 [acrB].
  The complex of QPJ95_19300 [acrA] + QPJ95_19305 [acrB] binds QPJ95_12775 [tolC].
  lpxA activates KDO2-lipid A.

Genes
  QPJ95_01725: M10 family metallopeptidase [K01406; EC 3.4.24.40]
  QPJ95_21795: N-acetylmuramoyl-L-alanine amidase [K01448; EC 3.5.1.28]
  QPJ95_12935: Do family serine endopeptidase [K04771; EC 3.4.21.107]
  QPJ95_19300: efflux RND transporter periplasmic adaptor subunit [K03585]
  QPJ95_19305: multidrug efflux RND transporter permease subunit [K18138]
  QPJ95_12775: TolC family outer membrane protein [K12340]
  lpxA (QPJ95_19160): acyl-ACP--UDP-N-acetylglucosamine O-acyltransferase [K00677; EC 2.3.1.129]
